EMBL GEMs Dendrosporobacter quercicolus DSM 1736: Aromatic Compound degradation
Organism: Dendrosporobacter quercicolus DSM 1736
5 reactions and 2 genes.
The model file names no subsystems; reactions are grouped by the subsystem or pathway that their identifiers have in BiGG, VMH, KEGG or MetaCyc, so a group may be only a fragment of its pathway.

- CoA + 4 H+ + O-Succinylbenzoyl-CoA ⇌ Succinyl-CoA + Benzoyl-CoA in the cytosol. Benzoylsuccinyl-CoA thiolase, no gene assigned.
- 4 H+ + Succinyl-CoA + Benzoate ⇌ Succinate + Benzoyl-CoA in the cytosol. Succinyl:benzoate CoA transferase, encoded by WP_092075015.1.
- 4-Hydroxybenzoate + Succinyl-CoA ⇌ Succinate + 4 hydroxybenoyl CoA in the cytosol. Succinyl:4-hydroxybenzoate CoA transferase, encoded by WP_092075015.1.
- H2O + NAD+ + Benzaldehyde → 2 H+ + NADH + Benzoate in the cytosol. Benzaldehyde dehydrogenase (EC 1.2.1.29), encoded by WP_092072153.1.
- H2O + NAD+ + 4-Hydroxybenzaldehyde → 4-Hydroxybenzoate + 2 H+ + NADH in the cytosol. VNDH 2 (EC 1.2.1.64), encoded by WP_092072153.1.